A KEGG organism pathway
Organism: Eleftheria terrae (Prokaryotes > Bacteria > Betaproteobacteria > Eleftheria)
Genes are placed on KEGG's reference pathway by orthology. The organism may not use every step.

[Reaction sequence 1 (genes listed for only part of it)]
(1) L-Tryptophan => L-Formylkynurenine. L-Tryptophan + Oxygen <=> L-Formylkynurenine (R00678, EC 1.13.11.11). Catalysed by tryptophan 2,3-dioxygenase: kynA (N7L95_07380).
(2) L-Formylkynurenine => L-Kynurenine. L-Formylkynurenine + H2O <=> Formate + L-Kynurenine (R01959, EC 3.5.1.9). Catalysed by arylformamidase: kynB (N7L95_07370).
(3) L-Kynurenine => 3-Hydroxy-L-kynurenine. L-Kynurenine + Oxygen + NADPH + H+ <=> 3-Hydroxy-L-kynurenine + NADP+ + H2O (R01960, EC 1.14.13.9). Catalysed by kynurenine 3-monooxygenase: N7L95_28785.
(4) 3-Hydroxy-L-kynurenine => 3-Hydroxyanthranilate. 3-Hydroxy-L-kynurenine + H2O <=> 3-Hydroxyanthranilate + L-Alanine (R02668, EC 3.7.1.3). Catalysed by kynureninase: kynU (N7L95_07375).
(5) 3-Hydroxyanthranilate => 2-Amino-3-carboxymuconate semialdehyde. Reaction R02665. No gene is listed for this step.
(6) 2-Amino-3-carboxymuconate semialdehyde => 2-Aminomuconate semialdehyde. Reaction R04323. No gene is listed for this step.
(7) 2-Aminomuconate semialdehyde => 2-Aminomuconate. Reaction R03889. No gene is listed for this step.

[Further reactions]
- 3-Hydroxyanthranilate => Cinnavalininate. 2 3-Hydroxyanthranilate + 4 Oxygen <=> Cinnavalininate + 2 Superoxide + 2 Hydrogen peroxide + 2 H+ (R02670, EC 1.11.1.6). Catalysed by catalase: N7L95_17205, N7L95_24010.
- L-Formylkynurenine => Formylanthranilate. L-Formylkynurenine + H2O <=> Formylanthranilate + L-Alanine (R03936, EC 3.7.1.3). Catalysed by kynureninase: kynU.
- Formylanthranilate => Anthranilate. Formylanthranilate + H2O <=> Formate + Anthranilate (R00988, EC 3.5.1.9). Catalysed by arylformamidase: kynB.
- L-Kynurenine => Anthranilate. L-Kynurenine + H2O <=> Anthranilate + L-Alanine (R00987, EC 3.7.1.3). Catalysed by kynureninase: kynU.
- 3-Hydroxykynurenamine => 4,8-Dihydroxyquinoline. 3-Hydroxykynurenamine + Oxygen <=> 4,8-Dihydroxyquinoline + Ammonia + Hydrogen peroxide (R04907, EC 1.4.3.4). Catalysed by monoamine oxidase: N7L95_23995.
- 2-Oxoadipate => Glutaryl-CoA. 2-Oxoadipate + CoA + NAD+ <=> Glutaryl-CoA + CO2 + NADH + H+ (R01933, EC 1.2.1.-). Catalysed by dihydrolipoyl dehydrogenase: lpdA (N7L95_04695), lpdA (N7L95_05680); 2-oxoglutarate dehydrogenase E2 component (dihydrolipoamide succinyltransferase): odhB (N7L95_04700).
- Glutaryl-CoA => Crotonoyl-CoA. Glutaryl-CoA + Electron-transferring flavoprotein <=> Crotonoyl-CoA + Reduced electron-transferring flavoprotein + CO2 (R02488, EC 1.3.8.6). Catalysed by glutaryl-CoA dehydrogenase: N7L95_09190.
- Crotonoyl-CoA => (S)-3-Hydroxybutanoyl-CoA. (S)-3-Hydroxybutanoyl-CoA <=> Crotonoyl-CoA + H2O (R03026, EC 4.2.1.17). Catalysed by enoyl-CoA hydratase: N7L95_09620; 3-hydroxyacyl-CoA dehydrogenase / enoyl-CoA hydratase / 3-hydroxybutyryl-CoA epimerase: N7L95_24730.
- (S)-3-Hydroxybutanoyl-CoA => Acetoacetyl-CoA. (S)-3-Hydroxybutanoyl-CoA + NAD+ <=> Acetoacetyl-CoA + NADH + H+ (R01975, EC 1.1.1.35). Catalysed by 3-hydroxyacyl-CoA dehydrogenase / enoyl-CoA hydratase / 3-hydroxybutyryl-CoA epimerase: N7L95_24730.
- Acetoacetyl-CoA => Acetyl-CoA. 2 Acetyl-CoA <=> CoA + Acetoacetyl-CoA (R00238, EC 2.3.1.9). Catalysed by acetyl-CoA C-acetyltransferase: N7L95_03790, N7L95_10845, N7L95_24735.
- 5-Hydroxy-N-formylkynurenine => 5-Hydroxykynurenine. 5-Hydroxy-N-formylkynurenine + H2O <=> 5-Hydroxykynurenine + Formate (R04911, EC 3.5.1.9). Catalysed by arylformamidase: kynB.
- 5-Hydroxykynurenamine => 4,6-Dihydroxyquinoline. 5-Hydroxykynurenamine + H2O + Oxygen <=> 4,6-Dihydroxyquinoline + Ammonia + Hydrogen peroxide + H2O (R04908, EC 1.4.3.4). Catalysed by monoamine oxidase: N7L95_23995.
- Serotonin => 5-Hydroxyindoleacetaldehyde. Serotonin + H2O + Oxygen <=> 5-Hydroxyindoleacetaldehyde + Ammonia + Hydrogen peroxide (R02908, EC 1.4.3.4). Catalysed by monoamine oxidase: N7L95_23995.
- Tryptamine => Indole-3-acetaldehyde. Tryptamine + H2O + Oxygen <=> Indole-3-acetaldehyde + Ammonia + Hydrogen peroxide (R02173, EC 1.4.3.4). Catalysed by monoamine oxidase: N7L95_23995.

The pathway described above: Tryptophan metabolism - Eleftheria terrae
KEGG pathway etb00380
Class: Metabolism > Amino acid metabolism
